MapMan bin: Phytohormone action > strigolactone > perception and signal transduction > signal modulator (SMXL)
Species: Daucus carota
Database: MapMan bin assignment (PLAZA 5.0)
Identifier: 11.9.2.3
Parent bin: Phytohormone action > strigolactone > perception and signal transduction

Genes assigned to this bin (5):
- DCAR_013435
- DCAR_017947
- DCAR_018952
- DCAR_020145
- DCAR_028574
